Regulon: NAC057 targets
Species: Arabidopsis thaliana
Database: PlantRegMap
Transcription factor gene: AT3G17730
Family: NAC
Product: NAC domain containing protein 57
Method: promoter scan with the factor's binding motif, no further support

Genes with the motif in their promoter (435):
ABC4, ABCF2, AGL51, AGL56, AGL78, AGL83, ALAAT2, ASP2, AT1G01453, AT1G05220, AT1G05240, AT1G05270, AT1G05670, AT1G05925, AT1G05930, AT1G09176, AT1G09400, AT1G09410, AT1G09820, AT1G11640, AT1G12850, AT1G12855, AT1G17310, AT1G17910, AT1G17960,
AT1G18060, AT1G18900, AT1G20750, AT1G20760, AT1G21470, AT1G21529, AT1G21990, AT1G22290, AT1G22510, AT1G26350, AT1G26410, AT1G27260, AT1G27270, AT1G28610, AT1G30170, AT1G30680, AT1G32030, AT1G32250, AT1G32570, AT1G33770, AT1G34050, AT1G35330, AT1G43010, AT1G48700, AT1G48912,
AT1G48953, AT1G49900, AT1G49980, AT1G50100, AT1G50390, AT1G50400, AT1G50870, AT1G51120, AT1G51840, AT1G51900, AT1G53030, AT1G55390, AT1G56085, AT1G56540, AT1G57565, AT1G57690, AT1G58643, AT1G58936, AT1G59312, AT1G61360, AT1G61880, AT1G62170, AT1G62935, AT1G64020, AT1G64850,
AT1G65130, AT1G65140, AT1G67870, AT1G69630, AT1G71070, AT1G71280, AT1G71290, AT1G71370, AT1G72720, AT1G72940, AT1G74410, AT1G75720, AT1G76910, AT1G76994, AT1G80320, AT1G80940, AT2G03130, AT2G04050, AT2G04680, AT2G04840, AT2G05330, AT2G11620, AT2G14800, AT2G15130, AT2G18190,
AT2G18330, AT2G18340, AT2G19700, AT2G19890, AT2G22360, AT2G22650, AT2G22660, AT2G23400, AT2G23834, AT2G23890, AT2G24370, AT2G24620, AT2G26450, AT2G26800, AT2G28970, AT2G29220, AT2G29250, AT2G29360, AT2G29780, AT2G29810, AT2G29820, AT2G29850, AT2G30550, AT2G30840, AT2G32380,
AT2G32600, AT2G33090, AT2G33200, AT2G33300, AT2G33796, AT2G34030, AT2G34380, AT2G35430, AT2G35605, AT2G36540, AT2G38150, AT2G39782, AT2G39790, AT2G40081, AT2G40990, AT2G42670, AT2G43960, AT2G44710, AT3G02030, AT3G02100, AT3G02590, AT3G03510, AT3G04050, AT3G04200, AT3G05160,
AT3G05327, AT3G05350, AT3G06780, AT3G07810, AT3G09160, AT3G09330, AT3G09510, AT3G10986, AT3G11350, AT3G11415, AT3G13500, AT3G14100, AT3G15040, AT3G15870, AT3G16851, AT3G19508, AT3G20220, AT3G21781, AT3G21790, AT3G22080, AT3G22121, AT3G23350, AT3G23570, AT3G23680, AT3G24850,
AT3G25573, AT3G28190, AT3G28500, AT3G28510, AT3G28610, AT3G28950, AT3G29720, AT3G29830, AT3G30840, AT3G30849, AT3G32400, AT3G44180, AT3G44755, AT3G44780, AT3G45330, AT3G46901, AT3G47040, AT3G50290, AT3G50674, AT3G52040, AT3G52350, AT3G53490, AT3G53980, AT3G58820, AT3G58877,
AT3G60340, AT3G62310, AT3G63290, AT4G01023, AT4G02230, AT4G02880, AT4G03175, AT4G03180, AT4G04690, AT4G04925, AT4G08730, AT4G08740, AT4G10010, AT4G10370, AT4G11350, AT4G12735, AT4G13445, AT4G14260, AT4G16015, AT4G16095, AT4G17713, AT4G19580, AT4G21020, AT4G22820, AT4G25930,
AT4G26350, AT4G27050, AT4G28005, AT4G28010, AT4G28330, AT4G29970, AT4G30872, AT4G31355, AT4G31398, AT4G32785, AT4G33900, AT4G36970, AT4G38552, AT4G38560, AT4G38780, AT4G38781, AT4G38790, AT4G39670, AT4G39952, AT5G02385, AT5G02950, AT5G03580, AT5G03620, AT5G04980, AT5G05480,
AT5G06890, AT5G06930, AT5G06970, AT5G07600, AT5G07610, AT5G09770, AT5G10050, AT5G10110, AT5G10340, AT5G11370, AT5G12070, AT5G12280, AT5G13210, AT5G14500, AT5G14710, AT5G15853, AT5G17970, AT5G18490, AT5G20310, AT5G22040, AT5G22730, AT5G22820, AT5G24040, AT5G24050, AT5G25430,
AT5G25475, AT5G27140, AT5G27310, AT5G31412, AT5G32597, AT5G35631, AT5G35640, AT5G35690, AT5G36002, AT5G37140, AT5G37760, AT5G38240, AT5G38250, AT5G38500, AT5G38930, AT5G38940, AT5G38960, AT5G39240, AT5G39460, AT5G42150, AT5G43390, AT5G45210, AT5G45990, AT5G46260, AT5G48710,
AT5G50230, AT5G51360, AT5G52490, AT5G52605, AT5G52780, AT5G52880, AT5G53490, AT5G53592, AT5G53960, AT5G54420, AT5G54550, AT5G54560, AT5G55150, AT5G55210, AT5G57760, AT5G59490, AT5G59930, AT5G61050, AT5G61510, AT5G63690, AT5G67640, ATA27, ATCSLA15, ATSUV3, ATTPPA,
AUG3, BIGYIN, BLOS2, BRX, BRXL1, CA2, COL1, CPISCA, CPK20, CPK5, CPT, CRK18, CSLB01, CTF2A, CYCA3;3, CYCP4;3, CYP89A2, CYP89A3, CYP89A7, DAZ2, DBR1, DEG3, EC1.2, EIF4B2, ELF4,
emb2004, ENODL7, ERD1, ERD14, FHY1, FRS10, FUT10, GAD5, GAUT13, GLP10, GLX2-4, GMI1, GRF8, GSTF12, HA8, HEMA2, HEMA3, IAA1, ILL5, iPGAM1, KRP6, MAP1D, MAPKKK13, MBF1A, MES15,
MGT7, MIOX2, MIR394a, MIR842, MOL1, MYB86, NAC017, NAC102, NDA1, NDB3, NTL, NTRB, NUDT24, PAD2, PBD2, PHB5, PHB7, PHYB, PIMT2, PKT4, PLC8, PLL5, PP2-B5, PYR6, RA-5,
RABG1, RGP3, RHS6, RLP36, RNR2A, ROC4, ROPGEF13, ROPGEF9, RR20, SCL13, SCPL43, SCRL1, SIGA, sks8, SRD2, SRF4, SUS1, TAF11b, TIL, TIM, TIM50, TOC159, TOC75-I, Toc90, U6-29,
UBC29, UBP14, UGT73C6, VPS26A, WRKY23, WRKY8, XTH18, ZIP4, ZR3, ZW9
